Nucleotide excision repair - Bartonella quintana RM-11
KEGG pathway bqr03420
Organism: Bartonella quintana RM-11 (Prokaryotes > Bacteria > Alphaproteobacteria > Bartonella)
Genes are placed on KEGG's reference pathway by orthology. The organism may not use every step.
Class: Genetic Information Processing > Replication and repair

Genes
- RM11_0560: transcription repair coupling factor [K03723; EC 5.6.2.4]
- RM11_0749: excinuclease ABC subunit A [K03701]
- RM11_0880: excinuclease ABC subunit B [K03702]
- RM11_0454: excinuclease ABC subunit C [K03703]
- RM11_0827: DNA helicase II [K03657; EC 5.6.2.4]
- RM11_0006: DNA polymerase I [K02335; EC 2.7.7.7]
- RM11_0831: NAD-dependent DNA ligase LigA [K01972; EC 6.5.1.2]
